A KEGG organism pathway
Organism: Rhodothermus marinus DSM 4252 (Prokaryotes > Bacteria > Rhodothermota > Rhodothermus)
Derived from the reference map by orthology, which does not show that the pathway is active here.

## Reaction sequence 1
1) Acetyl-CoA + Oxaloacetate <=> Citrate. Citrate + CoA <=> Acetyl-CoA + H2O + Oxaloacetate (R00351, EC 2.3.3.1). Catalysed by citrate synthase: Rmar_2224.
2) Citrate <=> Isocitrate. Citrate <=> cis-Aconitate + H2O (R01325, EC 4.2.1.3). Catalysed by aconitate hydratase: Rmar_2084. Then: Isocitrate <=> cis-Aconitate + H2O (R01900, EC 4.2.1.3). Catalysed by aconitate hydratase: Rmar_2084. Alternatively: Citrate <=> Isocitrate (R01324, EC 4.2.1.3). Catalysed by aconitate hydratase: Rmar_2084.
3) Isocitrate => 2-Oxoglutarate. Isocitrate + NADP+ <=> Oxalosuccinate + NADPH + H+ (R01899, EC 1.1.1.42). Catalysed by isocitrate dehydrogenase: Rmar_2190, Rmar_1401. Then: Oxalosuccinate <=> 2-Oxoglutarate + CO2 (R00268, EC 1.1.1.42). Catalysed by isocitrate dehydrogenase: Rmar_2190, Rmar_1401. Alternatively: Isocitrate + NADP+ <=> 2-Oxoglutarate + CO2 + NADPH + H+ (R00267, EC 1.1.1.42). Catalysed by isocitrate dehydrogenase: Rmar_2190, Rmar_1401.
4) 2-Oxoglutarate + Enzyme N6-(lipoyl)lysine => [Dihydrolipoyllysine-residue succinyltransferase] S-succinyldihydrolipoyllysine. 2-Oxoglutarate + Thiamin diphosphate <=> 3-Carboxy-1-hydroxypropyl-ThPP + CO2 (R00621, EC 1.2.4.2). Catalysed by multifunctional 2-oxoglutarate metabolism enzyme: Rmar_2370. Then: 3-Carboxy-1-hydroxypropyl-ThPP + Enzyme N6-(lipoyl)lysine <=> [Dihydrolipoyllysine-residue succinyltransferase] S-succinyldihydrolipoyllysine + Thiamin diphosphate (R03316, EC 1.2.4.2). Catalysed by multifunctional 2-oxoglutarate metabolism enzyme: Rmar_2370. Alternatively: 2-Oxoglutarate + Enzyme N6-(lipoyl)lysine <=> [Dihydrolipoyllysine-residue succinyltransferase] S-succinyldihydrolipoyllysine + CO2 (R01700, EC 1.2.4.2). Catalysed by multifunctional 2-oxoglutarate metabolism enzyme: Rmar_2370.
5) [Dihydrolipoyllysine-residue succinyltransferase] S-succinyldihydrolipoyllysine <=> Succinyl-CoA + Enzyme N6-(dihydrolipoyl)lysine. Succinyl-CoA + Enzyme N6-(dihydrolipoyl)lysine <=> CoA + [Dihydrolipoyllysine-residue succinyltransferase] S-succinyldihydrolipoyllysine (R02570, EC 2.3.1.61). Catalysed by multifunctional 2-oxoglutarate metabolism enzyme: Rmar_2370.
6) Enzyme N6-(dihydrolipoyl)lysine <=> Enzyme N6-(lipoyl)lysine. Enzyme N6-(dihydrolipoyl)lysine + NAD+ <=> Enzyme N6-(lipoyl)lysine + NADH + H+ (R07618, EC 1.8.1.4). Catalysed by dihydrolipoyl dehydrogenase: Rmar_1972.
* Alternative to steps 4-5: 2-Oxoglutarate <=> Succinyl-CoA. 2 Reduced ferredoxin + Succinyl-CoA + CO2 + 2 H+ <=> 2 Oxidized ferredoxin + 2-Oxoglutarate + CoA (R01197, EC 1.2.7.11, 1.2.7.3). Catalysed by 2-oxoglutarate/2-oxoacid ferredoxin oxidoreductase subunit alpha: Rmar_0337; 2-oxoglutarate/2-oxoacid ferredoxin oxidoreductase subunit beta: Rmar_0336.
7) Succinyl-CoA <=> Succinate. ATP + Succinate + CoA <=> ADP + Orthophosphate + Succinyl-CoA (R00405, EC 6.2.1.5). Catalysed by succinyl-CoA synthetase alpha subunit: Rmar_2498; succinyl-CoA synthetase beta subunit: Rmar_1694.
8) Succinate <=> Fumarate. Quinone + Succinate <=> Hydroquinone + Fumarate (R02164, EC 1.3.5.1). Catalysed by succinate dehydrogenase flavoprotein subunit: Rmar_0210; succinate dehydrogenase iron-sulfur subunit: Rmar_0211; succinate dehydrogenase cytochrome b subunit: Rmar_0208; succinate dehydrogenase membrane anchor subunit: Rmar_0209.
9) Fumarate <=> (S)-Malate. (S)-Malate <=> Fumarate + H2O (R01082, EC 4.2.1.2). Catalysed by fumarate hydratase, class II: Rmar_0748.
10) (S)-Malate <=> Oxaloacetate. (S)-Malate + NAD+ <=> Oxaloacetate + NADH + H+ (R00342, EC 1.1.1.37). Catalysed by malate dehydrogenase: Rmar_0912.

## Reaction sequence 2
1) Pyruvate + Thiamin diphosphate => 2-(alpha-Hydroxyethyl)thiamine diphosphate. Pyruvate + Thiamin diphosphate <=> 2-(alpha-Hydroxyethyl)thiamine diphosphate + CO2 (R00014, EC 1.2.4.1). Catalysed by pyruvate dehydrogenase E1 component subunit alpha: Rmar_1398; pyruvate dehydrogenase E1 component subunit beta: Rmar_1397.
2) 2-(alpha-Hydroxyethyl)thiamine diphosphate + Enzyme N6-(lipoyl)lysine <=> [Dihydrolipoyllysine-residue acetyltransferase] S-acetyldihydrolipoyllysine + Thiamin diphosphate (R03270, EC 1.2.4.1). Catalysed by pyruvate dehydrogenase E1 component subunit alpha: Rmar_1398; pyruvate dehydrogenase E1 component subunit beta: Rmar_1397.
3) [Dihydrolipoyllysine-residue acetyltransferase] S-acetyldihydrolipoyllysine <=> Acetyl-CoA + Enzyme N6-(dihydrolipoyl)lysine. Acetyl-CoA + Enzyme N6-(dihydrolipoyl)lysine <=> CoA + [Dihydrolipoyllysine-residue acetyltransferase] S-acetyldihydrolipoyllysine (R02569, EC 2.3.1.12). Catalysed by pyruvate dehydrogenase E2 component (dihydrolipoyllysine-residue acetyltransferase): Rmar_1396, Rmar_2411.
* Alternative to steps 1-3: Pyruvate => Acetyl-CoA. Pyruvate + CoA + NAD+ <=> Acetyl-CoA + CO2 + NADH + H+ (R00209, EC 1.2.1.104). Catalysed by pyruvate dehydrogenase E1 component subunit alpha: Rmar_1398; pyruvate dehydrogenase E1 component subunit beta: Rmar_1397; dihydrolipoyl dehydrogenase: Rmar_1972; pyruvate dehydrogenase E2 component (dihydrolipoyllysine-residue acetyltransferase): Rmar_1396, Rmar_2411. Alternatively: 2 Reduced ferredoxin + Acetyl-CoA + CO2 + 2 H+ <=> 2 Oxidized ferredoxin + Pyruvate + CoA (R01196, EC 1.2.7.1, 1.2.7.11). Catalysed by pyruvate ferredoxin oxidoreductase alpha subunit: Rmar_2584; pyruvate ferredoxin oxidoreductase beta subunit: Rmar_2585; pyruvate ferredoxin oxidoreductase gamma subunit: Rmar_2583; 2-oxoglutarate/2-oxoacid ferredoxin oxidoreductase subunit alpha: Rmar_0337; 2-oxoglutarate/2-oxoacid ferredoxin oxidoreductase subunit beta: Rmar_0336.
4) Enzyme N6-(dihydrolipoyl)lysine <=> Enzyme N6-(lipoyl)lysine. Reaction R07618 (Rmar_1972), as in step 6 of reaction sequence 1.

## Further reactions
* Oxaloacetate => Phosphoenolpyruvate. ATP + Oxaloacetate <=> ADP + Phosphoenolpyruvate + CO2 (R00341, EC 4.1.1.49). Catalysed by phosphoenolpyruvate carboxykinase (ATP): Rmar_1197.

Name of this pathway: Citrate cycle (TCA cycle) - Rhodothermus marinus DSM 4252
KEGG pathway rmr00020
Class: Metabolism > Carbohydrate metabolism

The citrate cycle (TCA cycle, Krebs cycle) is an important aerobic pathway for the final steps of the oxidation of carbohydrates and fatty acids. The cycle starts with acetyl-CoA, the activated form of acetate, derived from glycolysis and pyruvate oxidation for carbohydrates and from beta oxidation of fatty acids. The two-carbon acetyl group in acetyl-CoA is transferred to the four-carbon compound of oxaloacetate to form the six-carbon compound of citrate. In a series of reactions two carbons in citrate are oxidized to CO2 and the reaction pathway supplies NADH for use in the oxidative phosphorylation and other metabolic processes. The pathway also supplies important precursor metabolites including 2-oxoglutarate. At the end of the cycle the remaining four-carbon part is transformed back to oxaloacetate. According to the genome sequence data, many organisms seem to lack genes for the full cycle, but contain genes for specific segments.

## Modules complete in this genome
* Citrate cycle, first carbon oxidation, oxaloacetate => 2-oxoglutarate (M00010)
* Citrate cycle, second carbon oxidation, 2-oxoglutarate => oxaloacetate (M00011)
* Gluconeogenesis, oxaloacetate => fructose-6P (M00003)
* Citrate cycle (TCA cycle, Krebs cycle) (M00009)
* Pyruvate oxidation, pyruvate => acetyl-CoA (M00307)
* Methylcitrate cycle (M00982)
